Pathway: Glutathione metabolism - Pseudomonas viridiflava
KEGG pathway pvd00480
Organism: Pseudomonas viridiflava (Prokaryotes > Bacteria > other Gammaproteobacteria > Pseudomonas)
The steps and any description are KEGG's general ones. This genome's genes are matched to them by orthology.
Class: Metabolism > Metabolism of other amino acids

Glutathione biosynthesis, glutamate => glutathione (module M00118, complete in this genome):
(1) L-Glutamate => gamma-L-Glutamyl-L-cysteine. ATP + L-Glutamate + L-Cysteine <=> ADP + Orthophosphate + gamma-L-Glutamyl-L-cysteine (R00894, EC 6.3.2.2). Catalysed by glutamate---cysteine ligase: gshA (CFBP1590_0322).
(2) gamma-L-Glutamyl-L-cysteine => Glutathione. ATP + gamma-L-Glutamyl-L-cysteine + Glycine <=> ADP + Orthophosphate + Glutathione (R00497, EC 6.3.2.3). Catalysed by glutathione synthase: gshB (CFBP1590__4865).

Further reactions:
* 5-Oxoproline => L-Glutamate. ATP + 5-Oxoproline + 2 H2O <=> ADP + Orthophosphate + L-Glutamate (R00251, EC 3.5.2.9). Catalysed by 5-oxoprolinase (ATP-hydrolysing) subunit A: CFBP1590__2828, CFBP1590__3639.
* NADPH + Glutathione disulfide => NADP+ + Glutathione. 2 Glutathione + NADP+ <=> Glutathione disulfide + NADPH + H+ (R00115, EC 1.8.1.7). Catalysed by glutathione reductase (NADPH): gor (CFBP1590__3014).
* Glutathione => Glutathione disulfide. Hydrogen peroxide + 2 Glutathione <=> Glutathione disulfide + 2 H2O (R00274, EC 1.11.1.9). Catalysed by glutathione peroxidase: gpwA (CFBP1590__1594), gpo (CFBP1590__1657), gpo (CFBP1590__4347).
* Glutathione => Cys-Gly + L-Glutamate. Glutathione + H2O <=> Cys-Gly + L-Glutamate (R00494, EC 3.4.19.13). Catalysed by gamma-glutamyltranspeptidase / glutathione hydrolase: ggt (CFBP1590_0954).
* Cys-Gly => Glycine + L-Cysteine. Cys-Gly + H2O <=> L-Cysteine + Glycine (R00899, EC 3.4.11.1, 3.4.11.2). Catalysed by leucyl aminopeptidase: pepA (CFBP1590__4252); aminopeptidase N: MPA1 (CFBP1590__3770).
* Glutathione + L-Amino acid => (5-L-Glutamyl)-L-amino acid + Cys-Gly. Glutathione + L-Amino acid <=> Cys-Gly + (5-L-Glutamyl)-L-amino acid (R01262, EC 2.3.2.2). Catalysed by gamma-glutamyltranspeptidase / glutathione hydrolase: ggt.
* RX + Glutathione => R-S-Glutathione. RX + Glutathione <=> Halide + R-S-Glutathione (R03522, EC 2.5.1.18). Catalysed by glutathione S-transferase: CFBP1590_0259, CFBP1590__1183, CFBP1590__1900, CFBP1590__2636, CFBP1590__3591, CFBP1590__3751, CFBP1590__3833.
* R-S-Glutathione => R-S-Cysteinylglycine + L-Glutamate. R-S-Glutathione + H2O <=> R-S-Cysteinylglycine + L-Glutamate (R03916, EC 2.3.2.2). Catalysed by gamma-glutamyltranspeptidase / glutathione hydrolase: ggt.
* R-S-Cysteinylglycine => S-Substituted L-cysteine + Glycine. R-S-Cysteinylglycine + H2O <=> S-Substituted L-cysteine + Glycine (R04951, EC 3.4.11.1, 3.4.11.2). Catalysed by leucyl aminopeptidase: pepA; aminopeptidase N: MPA1.
* Glutathione <=> Cys-Gly + 5-Oxoproline (R11861, EC 4.3.2.7). Catalysed by glutathione-specific gamma-glutamylcyclotransferase: CFBP1590_0296.
* NADP+ => NADPH. Isocitrate + NADP+ <=> 2-Oxoglutarate + CO2 + NADPH + H+ (R00267, EC 1.1.1.42). Catalysed by isocitrate dehydrogenase: icd (CFBP1590__3283).
* NADP+ => NADPH. 6-Phospho-D-gluconate + NADP+ <=> D-Ribulose 5-phosphate + CO2 + NADPH + H+ (R01528, EC 1.1.1.44). Catalysed by 6-phosphogluconate dehydrogenase: CFBP1590__3024.
* NADP+ => NADPH. beta-D-Glucose 6-phosphate + NADP+ <=> D-Glucono-1,5-lactone 6-phosphate + NADPH + H+ (R02736, EC 1.1.1.363, 1.1.1.49). Catalysed by glucose-6-phosphate 1-dehydrogenase: zwf (CFBP1590__3023), zwf (CFBP1590__4225).
* L-Ornithine => Putrescine. L-Ornithine <=> Putrescine + CO2 (R00670, EC 4.1.1.17). Catalysed by ornithine decarboxylase: CFBP1590__4650.
* Putrescine => Spermidine. S-Adenosylmethioninamine + Putrescine <=> 5'-Methylthioadenosine + Spermidine (R01920, EC 2.5.1.16). Catalysed by spermidine synthase: speE (CFBP1590__1929).
* Cadaverine => Aminopropylcadaverine. S-Adenosylmethioninamine + Cadaverine <=> 5'-Methylthioadenosine + Aminopropylcadaverine (R08359, EC 2.5.1.16). Catalysed by spermidine synthase: speE.

Compounds on the reference map, across all species:
NADPH; NADP+; Acetyl-CoA; L-Glutamate; Glycine; Glutathione; Ascorbate; L-Ornithine; L-Cysteine; Glutathione disulfide; Putrescine; L-Amino acid; Spermidine; gamma-L-Glutamyl-L-cysteine; Spermine; RX; Cys-Gly; Cadaverine; 5-Oxoproline; Trypanothione; R-S-Glutathione; Trypanothione disulfide; Bis-gamma-glutamylcystine; (5-L-Glutamyl)-L-amino acid; Dehydroascorbate; S-Substituted L-cysteine; S-Substituted N-acetyl-L-cysteine; R-S-Cysteinylglycine; Glutathionylspermidine; Glutathionylspermine; Bis(glutathionyl)spermine; Bis(glutathionyl)spermine disulfide; Aminopropylcadaverine; Glutathionylaminopropylcadaverine; Homotrypanothione; Homotrypanothione disulfide; Tryparedoxin; Tryparedoxin disulfide

Modules complete in this genome:
* Glutathione biosynthesis, glutamate => glutathione (M00118)

Related pathways:
* Arginine biosynthesis; Alanine, aspartate and glutamate metabolism; Cysteine and methionine metabolism; Taurine and hypotaurine metabolism; Cyanoamino acid metabolism
